NAD(+) biosynthesis in Flavobacterium aquaticum

Class: Cofactor biosynthesis. Proteins placed by automatic annotation (unreviewed entries).

Sub-pathway: iminoaspartate from L-aspartate (oxidase route)
Step 1 of 1: L-aspartate oxidase (EC 1.4.3.16). Genes: B0I03_105273 (A0A327YNK1)
  L-aspartate + O2 = iminosuccinate + H2O2 [RHEA:25876]

Sub-pathway: quinolinate from L-kynurenine
Step 1 of 3: kynurenine 3-monooxygenase (EC 1.14.13.9). Genes: kmo (B0I03_10611, A0A327YIS6)
  L-kynurenine + NADPH + O2 + H(+) = 3-hydroxy-L-kynurenine + NADP(+) + H2O [RHEA:20545]
Step 2 of 3: kynureninase (EC 3.7.1.3). Genes: kynU (B0I03_10617, A0A327YS69)
  L-kynurenine + H2O = anthranilate + L-alanine + H(+) [RHEA:16813]
  3-hydroxy-L-kynurenine + H2O = 3-hydroxyanthranilate + L-alanine + H(+) [RHEA:25143]
Step 3 of 3: 3-hydroxyanthranilate 3,4-dioxygenase (EC 1.13.11.6). Genes: nbaC (B0I03_103203, A0A327YUM1)
  3-hydroxyanthranilate + O2 = (2Z,4Z)-2-amino-3-carboxymuconate 6-semialdehyde [RHEA:17953]

Sub-pathway: quinolinate from iminoaspartate
Step 1 of 1: quinolinate synthase (EC 2.5.1.72). Genes: nadA (B0I03_105274, A0A327YLJ1)
  iminosuccinate + dihydroxyacetone phosphate = quinolinate + phosphate + 2 H2O + H(+) [RHEA:25888]

Sub-pathway: nicotinate D-ribonucleotide from quinolinate
Step 1 of 1: nicotinate-nucleotide diphosphorylase (carboxylating) (EC 2.4.2.19). Genes: B0I03_101192 (A0A327YW27)
  nicotinate beta-D-ribonucleotide + CO2 + diphosphate = quinolinate + 5-phospho-alpha-D-ribose 1-diphosphate + 2 H(+) [RHEA:12733]

Sub-pathway: deamido-NAD(+) from nicotinate D-ribonucleotide
Step 1 of 1: nicotinate-nucleotide adenylyltransferase (EC 2.7.7.18). Genes: nadD (B0I03_103236, A0A327YS43)
  nicotinate beta-D-ribonucleotide + ATP + H(+) = deamido-NAD(+) + diphosphate [RHEA:22860]

Sub-pathway: NAD(+) from deamido-NAD(+) (ammonia route)
Step 1 of 1: NAD(+) synthase (EC 6.3.1.5). Genes: B0I03_102105 (A0A327YUF4)
  deamido-NAD(+) + NH4(+) + ATP = AMP + diphosphate + NAD(+) + H(+) [RHEA:21188]
